XMP biosynthesis via de novo pathway in Mycoplana dimorpha

Class: Purine metabolism. Proteins placed by automatic annotation (unreviewed entries).

Sub-pathway: XMP from IMP
Step 1 of 1: IMP dehydrogenase (EC 1.1.1.205). Genes: guaB (C7449_1018, A0A2T5BH75)
  IMP + NAD(+) + H2O = XMP + NADH + H(+) [RHEA:11708]
